Glutamicibacter_sp__S1_bc1__testmultiplegenomes_RAST_fbamodel_SEED_model (TheMEMOLab/SalmonMicrobialGenomeAtlas_SMGA): Synthesis and degradation of ketone bodies
Organism: Glutamicibacter sp.
3 reactions and 5 genes.
The model file names no subsystems; reactions are grouped by the subsystem or pathway that their identifiers have in BiGG, VMH, KEGG or MetaCyc, so a group may be only a fragment of its pathway.

1. 3 Hydroxybutanoate NAD plus oxidoreductase (rxn00992_c0), EC 1.1.1.30
   NAD + (R)-3-Hydroxybutanoate <-> NADH + H+ + Acetoacetate  (cytosol_0)
   Genes: Glutamicibacter_sp._S1_bc1__testmultiplegenomes.RAST.CDS.1676 or Glutamicibacter_sp._S1_bc1__testmultiplegenomes.RAST.CDS.1306

2. succinyl CoA acetoacetate CoA transferase (rxn00290_c0), EC 2.8.3.5
   Succinyl-CoA + Acetoacetate -> Succinate + Acetoacetyl-CoA  (cytosol_0)
   Genes: Glutamicibacter_sp._S1_bc1__testmultiplegenomes.RAST.CDS.1323 or Glutamicibacter_sp._S1_bc1__testmultiplegenomes.RAST.CDS.1322

3. S 3 hydroxy 3 methylglutaryl CoA acetoacetate lyase acetyl CoA forming (rxn00991_c0), EC 4.1.3.4
   HMG-CoA <-> Acetyl-CoA + Acetoacetate  (cytosol_0)
   Genes: Glutamicibacter_sp._S1_bc1__testmultiplegenomes.RAST.CDS.1759

Genes: Glutamicibacter_sp._S1_bc1__testmultiplegenomes.RAST.CDS.1323, Glutamicibacter_sp._S1_bc1__testmultiplegenomes.RAST.CDS.1322, Glutamicibacter_sp._S1_bc1__testmultiplegenomes.RAST.CDS.1676, Glutamicibacter_sp._S1_bc1__testmultiplegenomes.RAST.CDS.1306, Glutamicibacter_sp._S1_bc1__testmultiplegenomes.RAST.CDS.1759